# Mannose type O-glycan biosynthesis - Cyprinodon variegatus (sheepshead minnow)
KEGG pathway cvg00515
Organism: Cyprinodon variegatus (sheepshead minnow) (Eukaryotes > Animals > Fishes > other Teleostei)
Projected from a reference pathway through KEGG orthologs, so not all of it need apply to this organism.
Class: Metabolism > Glycan biosynthesis and metabolism

## O-glycan biosynthesis, mannose type (core M3) (module M00872, complete in this genome)
Step 1: Dolichyl phosphate D-mannose + [Protein]-L-serine => (Man)1 (Ser/Thr)1. Dolichyl phosphate D-mannose + [Protein]-L-serine <=> Dolichyl phosphate + G13027 (R07620, EC 2.4.1.109). Catalysed by dolichyl-phosphate-mannose-protein mannosyltransferase: pomt1 (107096919), pomt2 (107097084).
Step 2: (Man)1 (Ser/Thr)1 => (GlcNAc)1 (Man)1 (Ser/Thr)1. UDP-N-acetyl-D-glucosamine + G13027 <=> UDP + G13087 (R11407, EC 2.4.1.312). Catalysed by protein O-mannose beta-1,4-N-acetylglucosaminyltransferase: pomgnt2 (107080768).
Step 3: (GlcNAc)1 (Man)1 (Ser/Thr)1 => O-mannose core M3. G13087 + UDP-N-acetyl-D-galactosamine <=> O-mannose core M3 + UDP (R12292, EC 2.4.1.313). Catalysed by beta-1,3-N-acetylgalactosaminyltransferase 2: b3galnt2 (107087799).
Step 4: O-mannose core M3 => Phospho-core M3. O-mannose core M3 + ATP <=> Phospho-core M3 + ADP (R12293, EC 2.7.1.183). Catalysed by glycoprotein-mannosyl O6-kinase: pomk (107098491).
Step 5: New starting compound: CTP + D-Ribitol 5-phosphate => CDP-ribitol. CTP + D-Ribitol 5-phosphate <=> Diphosphate + CDP-ribitol (R02921, EC 2.7.7.40). Catalysed by D-ribitol-5-phosphate cytidylyltransferase: crppa (107100909).
Step 6: CDP-ribitol + Phospho-core M3 => (GalNAc)1 (GlcNAc)1 (Man)1 (Rib-ol)1 (P)2 (Ser/Thr)1. Phospho-core M3 + CDP-ribitol <=> G13093 + CMP (R12294, EC 2.7.8.-). Catalysed by fukutin: fktn (107098049).
Step 7: (GalNAc)1 (GlcNAc)1 (Man)1 (Rib-ol)1 (P)2 (Ser/Thr)1 => (GalNAc)1 (GlcNAc)1 (Man)1 (Rib-ol)2 (P)3 (Ser/Thr)1. G13093 + CDP-ribitol <=> G13094 + CMP (R12295, EC 2.7.8.-). Catalysed by fukutin-related protein: fkrp (107086351).
Step 8: (GalNAc)1 (GlcNAc)1 (Man)1 (Rib-ol)2 (P)3 (Ser/Thr)1 => (GalNAc)1 (GlcNAc)1 (Man)1 (Rib-ol)2 (Xyl)1 (P)3 (Ser/Thr)1. UDP-D-xylose + G13094 <=> UDP + G13095 (R12244, EC 2.4.2.61). Catalysed by alpha-dystroglycan beta1,4-xylosyltransferase: rxylt1 (107082444).
Step 9: (GalNAc)1 (GlcNAc)1 (Man)1 (Rib-ol)2 (Xyl)1 (P)3 (Ser/Thr)1 => (GalNAc)1 (GlcA)1 (GlcNAc)1 (Man)1 (Rib-ol)2 (Xyl)1 (P)3 (Ser/Thr)1. G13095 + UDP-D-glucuronate <=> G13096 + UDP (R12296, EC 2.4.1.-). Catalysed by beta-1,4-glucuronyltransferase 1: b4gat1 (107085247).
Step 10: (GalNAc)1 (GlcA)1 (GlcNAc)1 (Man)1 (Rib-ol)2 (Xyl)1 (P)3 (Ser/Thr)1 => (GalNAc)1 (GlcA)1 (GlcNAc)1 (Man)1 (Rib-ol)2 (Xyl)2 (P)3 (Ser/Thr)1. G13096 + UDP-D-xylose <=> G13097 + UDP (R12297, EC 2.4.2.-). Catalysed by glycosyltransferase-like protein LARGE: 107098823, 107103280.
Step 11: (GalNAc)1 (GlcA)1 (GlcNAc)1 (Man)1 (Rib-ol)2 (Xyl)2 (P)3 (Ser/Thr)1 => (GalNAc)1 (GlcA)2 (GlcNAc)1 (Man)1 (Rib-ol)2 (Xyl)2 (P)3 (Ser/Thr)1. G13097 + UDP-D-glucuronate <=> G13098 + UDP (R12298, EC 2.4.1.-). Catalysed by glycosyltransferase-like protein LARGE: 107098823, 107103280.

## Further reactions
* (Man)1 (Ser/Thr)1 => (GlcNAc)1 (Man)1 (Ser/Thr)1. UDP-N-acetyl-D-glucosamine + G13027 <=> UDP + G13026 (R07619, EC 2.4.1.-). Catalysed by beta-1,2-N-acetylglucosaminyltransferase: pomgnt1 (107097244).
* (GlcNAc)1 (Man)1 (Ser/Thr)1 => (GlcNAc)2 (Man)1 (Ser/Thr)1. UDP-N-acetyl-D-glucosamine + G13026 <=> UDP + G13028 (R07621, EC 2.4.1.-). Catalysed by mannosyl alpha-1,6-glycoprotein beta-1,6-N-acetyl-glucosaminyltransferase, isozyme B: 107089388.

## Other genes on the map
* 107080904: galactosylgalactosylxylosylprotein 3-beta-glucuronosyltransferase 1-like [K00735; EC 2.4.1.135]
* 107083494: galactosylgalactosylxylosylprotein 3-beta-glucuronosyltransferase 1 isoform X1 [K00735; EC 2.4.1.135]
* 107087441: galactosylgalactosylxylosylprotein 3-beta-glucuronosyltransferase 1-like [K00735; EC 2.4.1.135]
* 107103802: galactosylgalactosylxylosylprotein 3-beta-glucuronosyltransferase 1-like [K00735; EC 2.4.1.135]
* 107104560: galactosylgalactosylxylosylprotein 3-beta-glucuronosyltransferase 1-like isoform X1 [K00735; EC 2.4.1.135]
* st3gal3 (107105033): CMP-N-acetylneuraminate-beta-1,4-galactoside alpha-2,3-sialyltransferase [K00781; EC 2.4.3.6]
* 107096914: alpha-(1,3)-fucosyltransferase 9-like [K03663; EC 2.4.1.152]
* 107096915: alpha-(1,3)-fucosyltransferase 9-like [K03663; EC 2.4.1.152]
* 107096916: alpha-(1,3)-fucosyltransferase 9-like [K03663; EC 2.4.1.152]
* fut9a (107096920): alpha-(1,3)-fucosyltransferase 9-like [K03663; EC 2.4.1.152]
* 107081885: alpha-(1,3)-fucosyltransferase 4-like [K07632; EC 2.4.1.-]
* b4galt1l (107082712): beta-1,4-galactosyltransferase 1 [K07966; EC 2.4.1.22, 2.4.1.90, 2.4.1.38, 2.4.1.-]
* 107085956: beta-1,4-galactosyltransferase 1-like [K07966; EC 2.4.1.22, 2.4.1.90, 2.4.1.38, 2.4.1.-]
* 107094320: beta-1,4-galactosyltransferase 1-like [K07966; EC 2.4.1.22, 2.4.1.90, 2.4.1.38, 2.4.1.-]
* 107097868: beta-1,4-galactosyltransferase 2-like [K07966; EC 2.4.1.22, 2.4.1.90, 2.4.1.38, 2.4.1.-]
* b4galt2 (107081704): beta-1,4-galactosyltransferase 2 [K07967; EC 2.4.1.22, 2.4.1.90, 2.4.1.38, 2.4.1.-]
* b4galt3 (107087046): beta-1,4-galactosyltransferase 3-like isoform X1 [K07968; EC 2.4.1.90, 2.4.1.38, 2.4.1.-]
* si:dkey-199f5.8 (107094412): beta-1,4-galactosyltransferase 3-like isoform X1 [K07968; EC 2.4.1.90, 2.4.1.38, 2.4.1.-]
* chst10 (107093722): carbohydrate sulfotransferase 10 [K09674; EC 2.8.2.-]
* b3gat2 (107081738): galactosylgalactosylxylosylprotein 3-beta-glucuronosyltransferase 2 [K10157; EC 2.4.1.135]

## Modules complete in this genome
* O-glycan biosynthesis, mannose type (core M3) (M00872)
